L-proline degradation into L-glutamate in Penicillium antarcticum

Class: Amino-acid degradation. Proteins placed by automatic annotation (unreviewed entries).

Sub-pathway: L-glutamate from L-proline
Step 2 of 2: L-glutamate gamma-semialdehyde dehydrogenase (EC 1.2.1.88). Genes: PENANT_c030G10907 (A0A1V6PVT6), PENANT_c006G01950 (A0A1V6QCS0), PENANT_c001G00968 (A0A1V6QMT4)
  L-glutamate 5-semialdehyde + NAD(+) + H2O = L-glutamate + NADH + 2 H(+) [RHEA:30235]
